Organism: Phascolarctos cinereus. Proteins placed by automatic annotation (unreviewed entries).

Member: thymidylate synthase (EC 2.1.1.45). Genes: TYMS (A0A6P5IW00), LOC110210612 (A0A6P5KI22)
  dUMP + (6R)-5,10-methylene-5,6,7,8-tetrahydrofolate = 7,8-dihydrofolate + dTMP [RHEA:12104]

Pathway: dTTP biosynthesis (pyrimidine metabolism) in Phascolarctos cinereus.
